Biosynthesis of various plant secondary metabolites - Kaistia sp. 32K
KEGG pathway kai00999
Organism: Kaistia sp. 32K (Prokaryotes > Bacteria > Alphaproteobacteria > Kaistia)
Derived from the reference map by orthology, which does not show that the pathway is active here.
Class: Metabolism > Biosynthesis of other secondary metabolites

[Reactions]
L-Methionine => S-Adenosyl-L-methionine. Orthophosphate + Diphosphate + S-Adenosyl-L-methionine <=> ATP + L-Methionine + H2O (R00177, EC 2.5.1.6). Catalysed by S-adenosylmethionine synthetase: metK (K32_44930).
cis-beta-D-Glucosyl-2-hydroxycinnamate => cis-2-Hydroxycinnamate. cis-beta-D-Glucosyl-2-hydroxycinnamate + H2O <=> cis-2-Hydroxycinnamate + D-Glucose (R04998, EC 3.2.1.21). Catalysed by beta-glucosidase: K32_40200.
3-Dehydroshikimate => 3,5-Dehydroshikimate. 3-Dehydroshikimate + NADP+ <=> 3,5-Dehydroshikimate + NADPH + H+ (R12885, EC 1.1.1.25). Catalysed by shikimate dehydrogenase: aroE (K32_44120).
